L-homocysteine biosynthesis in Corynebacterium gerontici

Class: Amino-acid biosynthesis. Proteins placed by automatic annotation (unreviewed entries).

Sub-pathway: L-homocysteine from S-adenosyl-L-homocysteine
Step 1 of 1: adenosylhomocysteinase (EC 3.13.2.1). Genes: ahcY (CGERO_02715, A0A3G6IYW0)
  S-adenosyl-L-homocysteine + H2O = L-homocysteine + adenosine [RHEA:21708]
